Pathway: Homologous recombination - Clostridium septicum
KEGG pathway csep03440
Organism: Clostridium septicum (Prokaryotes > Bacteria > Clostridia > Clostridium)
Genes are placed on KEGG's reference pathway by orthology. The organism may not use every step.
Class: Genetic Information Processing > Replication and repair

Genes
recJ (CP523_02820): single-stranded-DNA-specific exonuclease RecJ [K07462; EC 3.1.-.-]
CP523_06545: single-stranded DNA-binding protein [K03111]
CP523_07565: single-stranded DNA-binding protein [K03111]
CP523_13105: single-stranded DNA-binding protein [K03111]
CP523_07680: DNA replication and repair protein RecF [K03629]
CP523_02185: DNA repair protein RecO [K03584]
CP523_07050: recombination protein RecR [K06187]
recA (CP523_00600): recombinase RecA [K03553]
CP523_13705: DNA polymerase I [K02335; EC 2.7.7.7]
CP523_14165: Holliday junction branch migration protein RuvA [K03550]
CP523_14170: Holliday junction branch migration DNA helicase RuvB [K03551; EC 5.6.2.4]
CP523_00895: DNA helicase RecG [K03655; EC 5.6.2.4]
CP523_10285: ATP-dependent RecD-like DNA helicase [K03581; EC 3.1.11.5]
CP523_06340: DNA polymerase III subunit alpha [K02337; EC 2.7.7.7]
polC (CP523_00695): PolC-type DNA polymerase III [K03763; EC 2.7.7.7]
CP523_07670: DNA polymerase III subunit beta [K02338; EC 2.7.7.7]
CP523_07060: DNA polymerase III subunit gamma/tau [K02343; EC 2.7.7.7]
CP523_02325: DNA polymerase III subunit delta [K02340; EC 2.7.7.7]
CP523_08760: DNA polymerase III subunit delta' [K02341; EC 2.7.7.7]
CP523_02020: 3'-5' exonuclease [K02342; EC 2.7.7.7]
CP523_07210: DNA polymerase III subunit epsilon [K02342; EC 2.7.7.7]
CP523_13815: hypothetical protein [K02342; EC 2.7.7.7]
CP523_00965: primosomal protein N' [K04066; EC 5.6.2.4]
